Pathway: Viral life cycle - HIV-1 - Shewanella amazonensis
KEGG pathway saz03250
Organism: Shewanella amazonensis (Prokaryotes > Bacteria > other Gammaproteobacteria > Shewanella)
Derived from the reference map by orthology, which does not show that the pathway is active here.
Class: Genetic Information Processing > Information processing in viruses

Genes
Sama_2554: peptidyl-prolyl cis-trans isomerase A [K03767; EC 5.2.1.8]
Sama_2424: peptidyl-prolyl cis-trans isomerase, cyclophilin family [K03767; EC 5.2.1.8]
